Organism: Roseovarius mucosus. Proteins placed by automatic annotation (unreviewed entries).

Member: cytochrome-c oxidase (EC 7.1.1.9). Genes: ROSMUCSMR3_01504 (A0A1V0RMI4), ctaDII (ROSMUCSMR3_03354, A0A1V0RT39)
  4 Fe(II)-[cytochrome c] + O2 + 8 H(+)(in) = 4 Fe(III)-[cytochrome c] + 2 H2O + 4 H(+)(out) [RHEA:11436]
Other members. Genes: ccoP (ROSMUCSMR3_01501, A0A1V0RMP9)

Pathway: oxidative phosphorylation (energy metabolism) in Roseovarius mucosus.
